Organism: Aspergillus chevalieri. Proteins placed by automatic annotation (unreviewed entries).

Other members. Genes: ACHE_30467A (A0A7R7ZL55)

Pathway: creatine biosynthesis (amine and polyamine biosynthesis) in Aspergillus chevalieri.
